Urate degradation in Pteropus vampyrus

Class: Purine metabolism. Proteins placed by automatic annotation (unreviewed entries).

Sub-pathway: (S)-allantoin from urate
Step 1 of 3: factor independent urate hydroxylase (EC 1.7.3.3). Genes: LOC105289066 (A0A6P3Q6Y1)
  urate + O2 + H2O = 5-hydroxyisourate + H2O2 [RHEA:21368]
